Pathway: Glyoxylate and dicarboxylate metabolism - Pseudomonas cucumis
KEGG pathway pcuc00630
Organism: Pseudomonas cucumis (Prokaryotes > Bacteria > other Gammaproteobacteria > Pseudomonas)
Derived from the reference map by orthology, which does not show that the pathway is active here.
Only part of this genome's gene assignments is listed here.
Class: Metabolism > Carbohydrate metabolism

Glyoxylate cycle (module M00012, partly present):
Step 1: Acetyl-CoA + Oxaloacetate <=> Citrate. Citrate + CoA <=> Acetyl-CoA + H2O + Oxaloacetate (R00351, EC 2.3.3.1, 2.3.3.5). Catalysed by citrate synthase: gltA (PSH97_08290); 2-methylcitrate synthase: prpC (PSH97_09155).
Step 2: Citrate <=> cis-Aconitate. Citrate <=> cis-Aconitate + H2O (R01325, EC 4.2.1.3). Catalysed by aconitate hydratase 2 / 2-methylisocitrate dehydratase: acnB (PSH97_12580); aconitate hydratase A / 2-methylisocitrate dehydratase: acnA (PSH97_09490).
Step 3: cis-Aconitate <=> Isocitrate. Isocitrate <=> cis-Aconitate + H2O (R01900, EC 4.2.1.3). Catalysed by aconitate hydratase 2 / 2-methylisocitrate dehydratase: acnB; aconitate hydratase A / 2-methylisocitrate dehydratase: acnA.
Step 4: Isocitrate => Glyoxylate. Isocitrate <=> Succinate + Glyoxylate (R00479, EC 4.1.3.1). Catalysed by isocitrate/methylisocitrate lyase: aceA (PSH97_18385).
Step 5: Acetyl-CoA + Glyoxylate <=> (S)-Malate. (S)-Malate + CoA <=> Acetyl-CoA + H2O + Glyoxylate (R00472, EC 2.3.3.9). Catalysed by malate synthase: PSH97_25685.
Step 6: (S)-Malate <=> Oxaloacetate. Reaction R00342.

Further reactions:
- Acetyl-CoA => Acetoacetyl-CoA. 2 Acetyl-CoA <=> CoA + Acetoacetyl-CoA (R00238, EC 2.3.1.9). Catalysed by acetyl-CoA C-acetyltransferase: PSH97_03130, PSH97_09020, PSH97_11255, PSH97_14440, PSH97_15385, PSH97_15955.
- (R)-3-Hydroxybutanoyl-CoA => Crotonoyl-CoA. (R)-3-Hydroxybutanoyl-CoA <=> Crotonoyl-CoA + H2O (R03027, EC 4.2.1.55). Catalysed by 3-hydroxybutyryl-CoA dehydratase: PSH97_21220.
- (2S)-Ethylmalonyl-CoA <=> (2R)-Ethylmalonyl-CoA (R09979, EC 5.1.99.1). Catalysed by methylmalonyl-CoA/ethylmalonyl-CoA epimerase: PSH97_18010.
- (S)-Methylmalonyl-CoA => (R)-Methylmalonyl-CoA. (R)-Methylmalonyl-CoA <=> (S)-Methylmalonyl-CoA (R02765, EC 5.1.99.1). Catalysed by methylmalonyl-CoA/ethylmalonyl-CoA epimerase: PSH97_18010.
- 2-Phosphoglycolate => Glycolate. 2-Phosphoglycolate + H2O <=> Glycolate + Orthophosphate (R01334, EC 3.1.3.18). Catalysed by phosphoglycolate phosphatase: PSH97_00455, PSH97_11755, PSH97_20670, PSH97_25360.
- Glycolate + Oxygen <=> Glyoxylate + Hydrogen peroxide (R00475, EC 1.1.3.15). Catalysed by glycolate dehydrogenase FAD-linked subunit: glcD (PSH97_11150); glycolate dehydrogenase FAD-binding subunit: glcE (PSH97_11145); glycolate dehydrogenase iron-sulfur subunit: glcF (PSH97_11140).
- Hydrogen peroxide => Oxygen. 2 Hydrogen peroxide <=> Oxygen + 2 H2O (R00009, EC 1.11.1.6). Catalysed by catalase: katE (PSH97_00340), PSH97_18640, katB (PSH97_24165), PSH97_24990.
- Glycine => L-Serine. 5,10-Methylenetetrahydrofolate + Glycine + H2O <=> Tetrahydrofolate + L-Serine (R00945, EC 2.1.2.1). Catalysed by glycine hydroxymethyltransferase: PSH97_10380, PSH97_24110, PSH97_25795, PSH97_27260.
- Hydroxypyruvate => D-Glycerate. D-Glycerate + NAD+ <=> Hydroxypyruvate + NADH + H+ (R01388, EC 1.1.1.29, 1.1.1.81). Catalysed by glycerate dehydrogenase: PSH97_23235; glyoxylate/hydroxypyruvate/2-ketogluconate reductase: PSH97_04530; glyoxylate/hydroxypyruvate reductase: PSH97_15555.
- Hydroxypyruvate => D-Glycerate. D-Glycerate + NADP+ <=> Hydroxypyruvate + NADPH + H+ (R01392, EC 1.1.1.79, 1.1.1.81). Catalysed by glyoxylate/hydroxypyruvate/2-ketogluconate reductase: PSH97_04530; glyoxylate/hydroxypyruvate reductase: PSH97_15555.
- Glycine => Ammonia. Glycine + Tetrahydrofolate + NAD+ <=> 5,10-Methylenetetrahydrofolate + Ammonia + CO2 + NADH + H+ (R01221, EC 1.4.1.27). Catalysed by glycine cleavage system P protein (glycine dehydrogenase): gcvP (PSH97_21390), gcvP (PSH97_26855); dihydrolipoyl dehydrogenase: lpdA (PSH97_08325), lpdA (PSH97_12240), lpdA (PSH97_28210); glycine cleavage system T protein (aminomethyltransferase): gcvT (PSH97_21400), gcvT (PSH97_26865); glycine cleavage system H protein: gcvH (PSH97_21385), gcvH (PSH97_26860).
- Glyoxylate => 2-Hydroxy-3-oxopropanoate. 2 Glyoxylate <=> 2-Hydroxy-3-oxopropanoate + CO2 (R00013, EC 4.1.1.47). Catalysed by tartronate-semialdehyde synthase: gcl (PSH97_08230).
- Formate <=> CO2. Formate + NAD+ <=> H+ + CO2 + NADH (R00519, EC 1.17.1.9). Catalysed by formate dehydrogenase major subunit: fdhF (PSH97_04805), fdnG (PSH97_14030); formate dehydrogenase iron-sulfur subunit: PSH97_04810; formate dehydrogenase subunit delta: PSH97_04800; formate dehydrogenase subunit gamma: PSH97_14040.
- Glycolate <=> Glyoxylate. Glycolate + NADP+ <=> Glyoxylate + NADPH + H+ (R00465, EC 1.1.1.79). Catalysed by glyoxylate/hydroxypyruvate/2-ketogluconate reductase: PSH97_04530; glyoxylate/hydroxypyruvate reductase: PSH97_15555.
- Glycolate => Glyoxylate. Glycolate + Acceptor <=> Glyoxylate + Reduced acceptor (R00476, EC 1.1.99.14). Catalysed by glycolate dehydrogenase FAD-linked subunit: glcD; glycolate dehydrogenase FAD-binding subunit: glcE; glycolate dehydrogenase iron-sulfur subunit: glcF.
- Glycolate <=> Glyoxylate. Glycolate + NAD+ <=> Glyoxylate + NADH + H+ (R00717, EC 1.1.1.29). Catalysed by glycerate dehydrogenase: PSH97_23235.
- L-Glutamate => L-Glutamine. ATP + L-Glutamate + Ammonia <=> ADP + Orthophosphate + L-Glutamine (R00253, EC 6.3.1.2). Catalysed by glutamine synthetase: glnA (PSH97_01605), PSH97_06665, PSH97_07265, PSH97_11195, PSH97_11725, PSH97_14300, PSH97_17435, PSH97_26755, PSH97_26765.
- Hydroxypyruvate <=> 2-Hydroxy-3-oxopropanoate (R01394, EC 5.3.1.22). Catalysed by hydroxypyruvate isomerase: hyi (PSH97_08225), PSH97_11905.
- D-Glycerate <=> 2-Hydroxy-3-oxopropanoate. D-Glycerate + NAD+ <=> 2-Hydroxy-3-oxopropanoate + NADH + H+ (R01745, EC 1.1.1.60). Catalysed by 2-hydroxy-3-oxopropionate reductase: PSH97_08220.
- D-Glycerate <=> 2-Hydroxy-3-oxopropanoate. D-Glycerate + NADP+ <=> 2-Hydroxy-3-oxopropanoate + NADPH + H+ (R01747, EC 1.1.1.60). Catalysed by 2-hydroxy-3-oxopropionate reductase: PSH97_08220.
- D-Glycerate => 2-Phospho-D-glycerate. D-Glycerate + ATP <=> 2-Phospho-D-glycerate + ADP (R08572, EC 2.7.1.165). Catalysed by glycerate 2-kinase: PSH97_14625; glycerate 2-kinase: PSH97_08215.
- Acetate => Acetyl-CoA. ATP + Acetate + CoA <=> AMP + Diphosphate + Acetyl-CoA (R00235, EC 6.2.1.1). Catalysed by acetyl-CoA synthetase: acs (PSH97_07095), PSH97_14450, acsA (PSH97_17780), acs (PSH97_23730).
- 4-Hydroxy-2-oxoglutarate <=> Pyruvate + Glyoxylate (R00470, EC 4.1.3.42). Catalysed by 2-dehydro-3-deoxyphosphogluconate aldolase / (4S)-4-hydroxy-2-oxoglutarate aldolase: PSH97_21260.
- N-Formylderivatives => Formate. N-Formyl-L-glutamate + H2O <=> Formate + L-Glutamate (R00525, EC 3.5.1.68). Catalysed by N-formylglutamate deformylase: hutG (PSH97_01725).
- N-Formylderivatives => Formate. 10-Formyltetrahydrofolate + H2O <=> Formate + Tetrahydrofolate (R00944, EC 3.5.1.10). Catalysed by formyltetrahydrofolate deformylase: purU (PSH97_10365), purU (PSH97_21635), purU (PSH97_25770).
- meso-Tartaric acid <=> 2-Hydroxy-3-oxosuccinate. meso-Tartaric acid + NAD+ <=> 2-Hydroxy-3-oxosuccinate + NADH + H+ (R02545, EC 1.1.1.93). Catalysed by tartrate dehydrogenase/decarboxylase / D-malate dehydrogenase: PSH97_15580.
- (R,R)-Tartaric acid <=> 2-Hydroxy-3-oxosuccinate. (R,R)-Tartaric acid + NAD+ <=> 2-Hydroxy-3-oxosuccinate + NADH + H+ (R06180, EC 1.1.1.93). Catalysed by tartrate dehydrogenase/decarboxylase / D-malate dehydrogenase: PSH97_15580.

Modules complete in this genome:
- Glycine cleavage system (M00621)
